Creatine biosynthesis in Eurystomus gularis

Class: Amine and polyamine biosynthesis. Proteins placed by automatic annotation (unreviewed entries).

Sub-pathway: creatine from L-arginine and glycine
Step 1 of 2: glycine amidinotransferase (EC 2.1.4.1). Genes: Gatm (EURGUL_R11742, A0A7L4DKC3)
  L-arginine + glycine = guanidinoacetate + L-ornithine [RHEA:13201]
